UDP-alpha-D-glucuronate biosynthesis in Shewanella maritima

Class: Nucleotide-sugar biosynthesis. Proteins placed by automatic annotation (unreviewed entries).

Sub-pathway: UDP-alpha-D-glucuronate from UDP-alpha-D-glucose
Step 1 of 1: UDP-glucose 6-dehydrogenase (EC 1.1.1.22). Genes: EXU30_03490 (A0A411PEA8), EXU30_10540 (A0A411PHK6)
  UDP-alpha-D-glucose + 2 NAD(+) + H2O = UDP-alpha-D-glucuronate + 2 NADH + 3 H(+) [RHEA:23596]
